Organism: Aspergillus novofumigatus IBT 16806. Proteins placed by automatic annotation (unreviewed entries).

Sub-pathway: L-glutamate 5-semialdehyde from L-glutamate
Step 2 of 2: glutamate-5-semialdehyde dehydrogenase (EC 1.2.1.41). Genes: P174DRAFT_399484 (A0A2I1CLR2)
  L-glutamate 5-semialdehyde + phosphate + NADP(+) = L-glutamyl 5-phosphate + NADPH + H(+) [RHEA:19541]

Sub-pathway: L-glutamate 5-semialdehyde from L-ornithine
Step 1 of 1: ornithine aminotransferase (EC 2.6.1.13). Genes: P174DRAFT_454230 (A0A2I1BXH5), P174DRAFT_442740 (A0A2I1C5J0)
  a 2-oxocarboxylate + L-ornithine = L-glutamate 5-semialdehyde + an L-alpha-amino acid [RHEA:13877]

Sub-pathway: L-proline from L-glutamate 5-semialdehyde
Step 1 of 1: pyrroline-5-carboxylate reductase (EC 1.5.1.2). Genes: P174DRAFT_510720 (A0A2I1CJL0)
  L-proline + NADP(+) = (S)-1-pyrroline-5-carboxylate + NADPH + 2 H(+) [RHEA:14109]

Pathway: L-proline biosynthesis (amino-acid biosynthesis) in Aspergillus novofumigatus IBT 16806.
